Hexose metabolism in Colwellia psychrerythraea

Class: Carbohydrate metabolism. Proteins placed by automatic annotation (unreviewed entries).

Member: aldose 1-epimerase (EC 5.1.3.3). Genes: ND2E_4144 (A0A099KFA7)
  alpha-D-glucose = beta-D-glucose [RHEA:10264]
